fatty acid biosynthesis initiation I in Undaria pinnatifida
Subsystem of 16bestgem Undaria pinnatifida, a genome-scale metabolic model of Undaria pinnatifida. It holds 3 reactions and 17 genes.

1. RXN0-5055
   acetyl-CoA + a [carboxyl-carrier protein dimer]-N6-carboxybiotinyl-L-lysine -> malonyl-CoA + a [biotin carboxyl-carrier-protein dimer]-N6-biotinyl-L-lysine  (cytosol)
   Genes: (UNPIN2103CG0030) or (UNPIN0035CG0180) or (UNPIN0129CG0260) or (UNPIN2640CG0020 and UNPIN1050CG0010 and UNPIN1122CG0080 and UNPIN2640CG0030) or (UNPIN0189CG0040 and UNPIN2843CG0010 and UNPIN0119CG0010 and UNPIN2103CG0030 and UNPIN0119CG0020) or (UNPIN0856CG0040) or (UNPIN0182CG0050) or (UNPIN0119CG0010) or (UNPIN0119CG0010 and UNPIN2843CG0010) or (UNPIN0119CG0020) or (UNPIN2103CG0030 and UNPIN0189CG0040) or (UNPIN2843CG0010) or (UNPIN0204CG0130) or (UNPIN0024CG0650)

2. malonyl-ACP:[acyl-carrier-protein] transferase (MALONYL-COA-ACP-TRANSACYL-RXN)
   malonyl-CoA + a soluble [acyl-carrier protein] -> CoA + a malonyl-[acp]  (cytosol)
   Genes: UNPIN0903CG0050

3. beta-ketoacyl-ACP synthase (2) (2.3.1.180-RXN)
   acetyl-CoA + a malonyl-[acp] + H+ -> an acetoacetyl-[acp] + CoA + CO2  (cytosol)
   Genes: UNPIN0010CG0390

Genes: UNPIN0010CG0390, UNPIN0903CG0050, UNPIN2103CG0030, UNPIN0035CG0180, UNPIN0129CG0260, UNPIN2640CG0020, UNPIN1050CG0010, UNPIN1122CG0080, UNPIN2640CG0030, UNPIN0189CG0040, UNPIN2843CG0010, UNPIN0119CG0010, UNPIN0119CG0020, UNPIN0856CG0040, UNPIN0182CG0050, UNPIN0204CG0130, UNPIN0024CG0650